Coenzyme F0 biosynthesis in Methanolobus tindarius DSM 2278

Class: Cofactor biosynthesis. Proteins placed by automatic annotation (unreviewed entries).

Member: 5-amino-6-(D-ribitylamino)uracil--L-tyrosine 4-hydroxyphenyl transferase (EC 2.5.1.147). Genes: cofH (MettiDRAFT_0676, W9DV13)
  5-amino-6-(D-ribitylamino)uracil + L-tyrosine + S-adenosyl-L-methionine = 5-amino-5-(4-hydroxybenzyl)-6-(D-ribitylimino)-5,6-dihydrouracil + 2-iminoacetate + 5'-deoxyadenosine + L-methionine + H(+) [RHEA:55200]
Member: 7,8-didemethyl-8-hydroxy-5-deazariboflavin synthase (EC 4.3.1.32). Genes: cofG (MettiDRAFT_0675, W9DPX4)
  5-amino-5-(4-hydroxybenzyl)-6-(D-ribitylimino)-5,6-dihydrouracil + S-adenosyl-L-methionine = 7,8-didemethyl-8-hydroxy-5-deazariboflavin + 5'-deoxyadenosine + L-methionine + NH4(+) + H(+) [RHEA:55204]
